Organism: Vigna radiata
Source: PlantRegMap
Method: promoter motif matches that lie in conserved elements or pass the FunTFBS conservation filter

Targets with a functional binding site (FunTFBS) (10):
Vradi07g19730, Vradi07g28610, Vradi11g10940, Vradi05g08170, Vradi0223s00280, Vradi01g04460, Vradi0290s00080, Vradi05g16180, Vradi03g10230, Vradi04g06180

Targets with a motif in a conserved element (25):
Vradi0007s01520, Vradi0100s00430, Vradi0129s00280, Vradi0289s00040, Vradi03g03630, Vradi04g07480, Vradi04g08220, Vradi05g15450, Vradi05g18770, Vradi05g18940, Vradi0633s00010, Vradi06g02120, Vradi06g06470, Vradi07g04630, Vradi08g05470, Vradi08g10510, Vradi08g16260, Vradi08g16930, Vradi08g20980, Vradi09g01990, Vradi10g01800, Vradi10g07440, Vradi11g02850, Vradi11g03590, Vradi11g08310

Regulon: Vradi01g05760 targets
